NAD(+) biosynthesis in Cellulophaga algicola DSM 14237

Class: Cofactor biosynthesis. Proteins placed by automatic annotation (unreviewed entries).

Sub-pathway: quinolinate from L-kynurenine
Step 1 of 3: kynurenine 3-monooxygenase (EC 1.14.13.9). Genes: kmo (Celal_2298, E6X6Q2)
  L-kynurenine + NADPH + O2 + H(+) = 3-hydroxy-L-kynurenine + NADP(+) + H2O [RHEA:20545]
Step 2 of 3: kynureninase (EC 3.7.1.3). Genes: kynU (Celal_2292, E6X6P6)
  L-kynurenine + H2O = anthranilate + L-alanine + H(+) [RHEA:16813]
  3-hydroxy-L-kynurenine + H2O = 3-hydroxyanthranilate + L-alanine + H(+) [RHEA:25143]
Step 3 of 3: 3-hydroxyanthranilate 3,4-dioxygenase (EC 1.13.11.6). Genes: nbaC (Celal_1228, E6X790)
  3-hydroxyanthranilate + O2 = (2Z,4Z)-2-amino-3-carboxymuconate 6-semialdehyde [RHEA:17953]

Sub-pathway: nicotinate D-ribonucleotide from quinolinate
Step 1 of 1: nicotinate-nucleotide diphosphorylase (carboxylating) (EC 2.4.2.19). Genes: Celal_0037 (E6X695)
  nicotinate beta-D-ribonucleotide + CO2 + diphosphate = quinolinate + 5-phospho-alpha-D-ribose 1-diphosphate + 2 H(+) [RHEA:12733]

Sub-pathway: deamido-NAD(+) from nicotinate D-ribonucleotide
Step 1 of 1: nicotinate-nucleotide adenylyltransferase (EC 2.7.7.18). Genes: nadD (Celal_1752, E6XCR4)
  nicotinate beta-D-ribonucleotide + ATP + H(+) = deamido-NAD(+) + diphosphate [RHEA:22860]

Sub-pathway: NAD(+) from deamido-NAD(+) (ammonia route)
Step 1 of 1: NAD(+) synthase (EC 6.3.1.5). Genes: Celal_2201 (E6X5V3)
  deamido-NAD(+) + NH4(+) + ATP = AMP + diphosphate + NAD(+) + H(+) [RHEA:21188]
